Target: ZNF625
Organism: Homo sapiens
Evidence: text mining, prediction, high-throughput screens or automatic expansion of pathway diagrams; not curated as such by hand
Identifier: Q96I27
Protein name: Zinc finger protein 625

Text-mined or predicted regulation:
- Transcription factors without a cited paper, each regulates transcription of ZNF625: ZNF274 [ReMap, DoRothEA confidence D]

Intercellular roles and location: intracellular